# Protein modification > phosphorylation > protein aspartate phosphatase superfamily

Organism: Citrus clementina
Source: MapMan bin assignment (PLAZA 5.0)

Protein modification > phosphorylation > protein aspartate phosphatase superfamily > FCP phosphatase families (17):
LOC18053538, LOC18038667, LOC18031540, Ciclev10013817m.g, LOC18053239, LOC18053242, LOC18039003, LOC18041521, LOC18041913, LOC18044769, LOC18048399, LOC18038460, LOC18044211, Ciclev10013406m.g, LOC18055128, LOC18043230, LOC18054938

Protein modification > phosphorylation > protein aspartate phosphatase superfamily > phosphatase (EYA) (1):
- LOC18044879 (eyes absent homolog 4)

Identifier: 18.4.26
Parent bin: Protein modification > phosphorylation
Child terms with annotated genes: Protein modification > phosphorylation > protein aspartate phosphatase superfamily > FCP phosphatase families (17); Protein modification > phosphorylation > protein aspartate phosphatase superfamily > phosphatase (EYA) (1)
